MapMan bin: Protein degradation > 26S proteasome > regulatory particle > ubiquitin C-terminal hydrolase cofactor
Species: Chondrus crispus
Database: MapMan bin assignment (Mercator4 X4, Ensembl Plants 39)
Identifier: 19.2.2.3
Parent bin: Protein degradation > 26S proteasome > regulatory particle

Genes assigned to this bin (1):
- CHC_T00008803001 (Ubiquitin carboxyl-terminal hydrolase)
